L-proline biosynthesis in Trypanosoma theileri

Class: Amino-acid biosynthesis. Proteins placed by automatic annotation (unreviewed entries).

Sub-pathway: L-glutamate 5-semialdehyde from L-glutamate
Step 2 of 2: glutamate-5-semialdehyde dehydrogenase (EC 1.2.1.41); glutamate 5-kinase (EC 2.7.2.11). Genes: TM35_000222070 (A0A1X0NS74)
  L-glutamate 5-semialdehyde + phosphate + NADP(+) = L-glutamyl 5-phosphate + NADPH + H(+) [RHEA:19541]
  L-glutamate + ATP = L-glutamyl 5-phosphate + ADP [RHEA:14877]

Sub-pathway: L-proline from L-glutamate 5-semialdehyde
Step 1 of 1: pyrroline-5-carboxylate reductase (EC 1.5.1.2). Genes: TM35_000191470 (A0A1X0NTV2)
  L-proline + NADP(+) = (S)-1-pyrroline-5-carboxylate + NADPH + 2 H(+) [RHEA:14109]
